1,6-anhydro-N-acetylmuramate degradation in Aliterella atlantica CENA595

Class: Amino-sugar metabolism. Proteins placed by automatic annotation (unreviewed entries).

Member: anhydro-N-acetylmuramic acid kinase (EC 2.7.1.170). Genes: anmK (UH38_03890, A0A0D8ZWR3)
  1,6-anhydro-N-acetyl-beta-muramate + ATP + H2O = N-acetyl-D-muramate 6-phosphate + ADP + H(+) [RHEA:24952]
